Protoporphyrin-IX biosynthesis in Suricata suricatta

Class: Porphyrin-containing compound metabolism. Proteins placed by automatic annotation (unreviewed entries).

Sub-pathway: 5-aminolevulinate from glycine
Step 1 of 1: 5-aminolevulinate synthase (EC 2.3.1.37). Genes: ALAS1 (A0A673TEZ4), ALAS2 (A0A673V261)
  succinyl-CoA + glycine + H(+) = 5-aminolevulinate + CO2 + CoA [RHEA:12921]

Sub-pathway: coproporphyrinogen-III from 5-aminolevulinate
Step 1 of 4: porphobilinogen synthase (EC 4.2.1.24). Genes: ALAD (A0A673UVC7)
  2 5-aminolevulinate = porphobilinogen + 2 H2O + H(+) [RHEA:24064]
Step 2 of 4: hydroxymethylbilane synthase (EC 2.5.1.61). Genes: HMBS (A0A673TEM4)
  4 porphobilinogen + H2O = hydroxymethylbilane + 4 NH4(+) [RHEA:13185]
Step 3 of 4: uroporphyrinogen-III synthase (EC 4.2.1.75). Genes: UROS (A0A673T270)
  hydroxymethylbilane = uroporphyrinogen III + H2O [RHEA:18965]
Step 4 of 4: uroporphyrinogen decarboxylase (EC 4.1.1.37). Genes: UROD (A0A673TPZ5)
  uroporphyrinogen III + 4 H(+) = coproporphyrinogen III + 4 CO2 [RHEA:19865]
  uroporphyrinogen I + 4 H(+) = coproporphyrinogen I + 4 CO2 [RHEA:31239]

Sub-pathway: protoporphyrin-IX from protoporphyrinogen-IX
Step 1 of 1: protoporphyrinogen oxidase (EC 1.3.3.4). Genes: PPOX (A0A673UC90)
  protoporphyrinogen IX + 3 O2 = protoporphyrin IX + 3 H2O2 [RHEA:25576]

Not placed at a step:
Other members. Genes: CPOX (A0A673TN87)
